MapMan bin: Protein biosynthesis > organelle machinery > plastidial ribosome biogenesis > small ribosomal subunit proteome > component uS10c
Species: Chenopodium quinoa
Database: MapMan bin assignment (MapMan store resource 546)
Identifier: 17.6.2.3.10
Parent bin: Protein biosynthesis > organelle machinery > plastidial ribosome biogenesis > small ribosomal subunit proteome

Genes assigned to this bin (4):
- aur62017069-ra
- aur62036421-ra
- aur62036427-ra
- aur62040646-ra
